A KEGG organism pathway
Organism: Montipora foliosa (Eukaryotes > Animals > other Eumetazoa > Cnidarians)
Genes are placed on KEGG's reference pathway by orthology. The organism may not use every step.
Only part of this genome's gene assignments is listed here.

## Reactions
- Phenylpyruvate <=> L-Phenylalanine. L-Phenylalanine + 2-Oxoglutarate <=> Phenylpyruvate + L-Glutamate (R00694, EC 2.6.1.1, 2.6.1.5). Catalysed by tyrosine aminotransferase: 138008302; aspartate aminotransferase, cytoplasmic: 138007002; aspartate aminotransferase, mitochondrial: 137978996.
- 2-Phenylacetamide => Phenylacetic acid. 2-Phenylacetamide + H2O <=> Phenylacetic acid + Ammonia (R02540, EC 3.5.1.4). Catalysed by amidase: 137968158, 138013266.
- Phenethylamine <=> Phenylacetaldehyde. Phenethylamine + Oxygen + H2O <=> Phenylacetaldehyde + Ammonia + Hydrogen peroxide (R02613, EC 1.4.3.4). Catalysed by monoamine oxidase: 137978445.
- L-Phenylalanine => L-Tyrosine. Tetrahydrobiopterin + L-Phenylalanine + Oxygen <=> Dihydrobiopterin + L-Tyrosine + H2O (R01795, EC 1.14.16.1). Catalysed by phenylalanine-4-hydroxylase: 138007194.

Name of this pathway: Phenylalanine metabolism - Montipora foliosa
KEGG pathway mfoo00360
Class: Metabolism > Amino acid metabolism
